Organism: Bartonella birtlesii LL-WM9. Proteins placed by automatic annotation (unreviewed entries).

Sub-pathway: glycine from L-serine
Step 1 of 1: glycine hydroxymethyltransferase (EC 2.1.2.1). Genes: glyA (ME7_00432, J0YRY7)
  (6R)-5,10-methylene-5,6,7,8-tetrahydrofolate + glycine + H2O = (6S)-5,6,7,8-tetrahydrofolate + L-serine [RHEA:15481]

Pathway: glycine biosynthesis (amino-acid biosynthesis) in Bartonella birtlesii LL-WM9.
